Organism: Chlamydomonas reinhardtii
Source: MapMan bin assignment (PLAZA 5.0)

TRNA pseudouridine synthase (4):
CHLRE_02g086050v5, CHLRE_13g591501v5, CHLRE_03g152950v5, CHLRE_16g691900v5

TRNA pseudouridine synthase (1):
CHLRE_16g690250v5

Dual-specificity tRNA/rRNA pseudouridine synthase (2):
- CHLRE_17g702400v5 (uncharacterized protein)
- CHLRE_02g078750v5 (uncharacterized protein)

TRNA pseudouridine synthase (1):
- CHLRE_12g506900v5 (uncharacterized protein)

MapMan bin: RNA processing > RNA modification > pseudouridylation
Identifier: 16.5.3
Parent bin: RNA processing > RNA modification
Child terms with annotated genes: RNA processing > RNA modification > pseudouridylation > tRNA pseudouridine synthase (TruA) (4); RNA processing > RNA modification > pseudouridylation > tRNA pseudouridine synthase (TruB) (1); RNA processing > RNA modification > pseudouridylation > dual-specificity tRNA/rRNA pseudouridine synthase (RluA) (2); RNA processing > RNA modification > pseudouridylation > tRNA pseudouridine synthase (Pus10) (1)
